Peptidyl-diphthamide biosynthesis in Sinocyclocheilus anshuiensis

Class: Protein modification. Proteins placed by automatic annotation (unreviewed entries).

Member: diphthine--ammonia ligase (EC 6.3.1.14). Genes: dph6 (A0A671K4S3), ENSSANG00000027903.1 (A0A671PCN4)
  diphthine-[translation elongation factor 2] + NH4(+) + ATP = diphthamide-[translation elongation factor 2] + AMP + diphosphate + H(+) [RHEA:19753]
Member: 2-(3-amino-3-carboxypropyl)histidine synthase (EC 2.5.1.108). Genes: LOC107685060 (A0A671MFB4), dph1 (A0A671N7R3)
  L-histidyl-[translation elongation factor 2] + S-adenosyl-L-methionine = 2-[(3S)-amino-3-carboxypropyl]-L-histidyl-[translation elongation factor 2] + S-methyl-5'-thioadenosine + H(+) [RHEA:36783]
Member: diphthine methyl ester synthase (EC 2.1.1.314). Genes: dph5 (A0A671NTI6), ENSSANG00000049615.1 (A0A671SXH5)
  2-[(3S)-amino-3-carboxypropyl]-L-histidyl-[translation elongation factor 2] + 4 S-adenosyl-L-methionine = diphthine methyl ester-[translation elongation factor 2] + 4 S-adenosyl-L-homocysteine + 3 H(+) [RHEA:42652]
Other members. Genes: dph2 (A0A671M4A0), LOC107659448 (A0A671SXE7)
